Organism: Secale cereale
Source: MapMan bin assignment (PLAZA 5.0)

Genes assigned to this bin (3):
- GWHGASIY022441
- GWHGASIY023898
- GWHGASIY024550

MapMan bin: Multi-process regulation > G-protein-dependent signalling > heterotrimeric G-protein complex > non-canonical component alpha (XLG)
Identifier: 27.9.2.2
Parent bin: Multi-process regulation > G-protein-dependent signalling > heterotrimeric G-protein complex
